Organism: Runella aurantiaca. Proteins placed by automatic annotation (unreviewed entries).

Other members. Genes: DVG78_20170 (A0A369I9B3)

Pathway: UMP biosynthesis via salvage pathway (pyrimidine metabolism) in Runella aurantiaca.
